Organism: Arthrobacter mobilis. Proteins placed by automatic annotation (unreviewed entries).

Sub-pathway: L-glutamate 5-semialdehyde from L-glutamate
Step 1 of 2: glutamate 5-kinase (EC 2.7.2.11). Genes: proB (HGG74_16910, A0A7X6HHJ2)
  L-glutamate + ATP = L-glutamyl 5-phosphate + ADP [RHEA:14877]
Step 2 of 2: glutamate-5-semialdehyde dehydrogenase (EC 1.2.1.41). Genes: proA (HGG74_16915, A0A7X6K579)
  L-glutamate 5-semialdehyde + phosphate + NADP(+) = L-glutamyl 5-phosphate + NADPH + H(+) [RHEA:19541]

Sub-pathway: L-proline from L-glutamate 5-semialdehyde
Step 1 of 1: pyrroline-5-carboxylate reductase (EC 1.5.1.2). Genes: proC (HGG74_02480, A0A7X6K2P8)
  L-proline + NADP(+) = (S)-1-pyrroline-5-carboxylate + NADPH + 2 H(+) [RHEA:14109]
  L-proline + NAD(+) = (S)-1-pyrroline-5-carboxylate + NADH + 2 H(+) [RHEA:14105]

Pathway: L-proline biosynthesis (amino-acid biosynthesis) in Arthrobacter mobilis.
